# Galactose metabolism - Silene latifolia (white campion)
KEGG pathway slaf00052
Organism: Silene latifolia (white campion) (Eukaryotes > Plants > Eudicots > Pink family)
Genes are placed on KEGG's reference pathway by orthology. The organism may not use every step.
Only part of this genome's gene assignments is listed here.
Class: Metabolism > Carbohydrate metabolism

## Reactions
alpha-D-Galactose 1-phosphate + UDP-glucose <=> UDP-alpha-D-galactose + D-Glucose 1-phosphate. UDP-glucose + alpha-D-Galactose 1-phosphate <=> D-Glucose 1-phosphate + UDP-alpha-D-galactose (R00955, EC 2.7.7.12). Catalysed by UDPglucose--hexose-1-phosphate uridylyltransferase: 141599629.
D-Tagatose 6-phosphate <=> D-Tagatose 1,6-bisphosphate. D-Tagatose 6-phosphate + ATP <=> D-Tagatose 1,6-bisphosphate + ADP (R03236, EC 2.7.1.11). Catalysed by 6-phosphofructokinase 1: 141597252, 141646268.
D-Tagatose 6-phosphate <=> D-Tagatose 1,6-bisphosphate. CTP + D-Tagatose 6-phosphate <=> CDP + D-Tagatose 1,6-bisphosphate (R03237, EC 2.7.1.11). Catalysed by 6-phosphofructokinase 1: 141597252, 141646268.
D-Tagatose 6-phosphate <=> D-Tagatose 1,6-bisphosphate. UTP + D-Tagatose 6-phosphate <=> UDP + D-Tagatose 1,6-bisphosphate (R03238, EC 2.7.1.11). Catalysed by 6-phosphofructokinase 1: 141597252, 141646268.
D-Tagatose 6-phosphate <=> D-Tagatose 1,6-bisphosphate. ITP + D-Tagatose 6-phosphate <=> IDP + D-Tagatose 1,6-bisphosphate (R03239, EC 2.7.1.11). Catalysed by 6-phosphofructokinase 1: 141597252, 141646268.
alpha-D-Galactose 1-phosphate <=> UDP-alpha-D-galactose. UTP + alpha-D-Galactose 1-phosphate <=> Diphosphate + UDP-alpha-D-galactose (R00502, EC 2.7.7.64). Catalysed by UDP-sugar pyrophosphorylase: 141605377.
Lactose => alpha-D-Glucose + D-Galactose. Lactose + H2O <=> alpha-D-Glucose + D-Galactose (R01678, EC 3.2.1.23). Catalysed by beta-galactosidase: 141605631; beta-galactosidase: 141622789.
alpha-D-Glucose <=> alpha-D-Glucose 6-phosphate. ATP + alpha-D-Glucose <=> ADP + alpha-D-Glucose 6-phosphate (R01786, EC 2.7.1.1). Catalysed by hexokinase: 141657809.
Galactan => D-Galactose. Galactan + H2O <=> D-Galactose + Galactan (R01105, EC 3.2.1.23). Catalysed by beta-galactosidase: 141605631.
Raffinose => Stachyose. alpha-D-Galactosyl-(1->3)-1D-myo-inositol + Raffinose <=> myo-Inositol + Stachyose (R03418, EC 2.4.1.67). Catalysed by stachyose synthetase: 141652885.
D-Glucose 1-phosphate <=> UDP-glucose. UTP + D-Glucose 1-phosphate <=> Diphosphate + UDP-glucose (R00289, EC 2.7.7.64, 2.7.7.9). Catalysed by UTP--glucose-1-phosphate uridylyltransferase: 141619712; UDP-sugar pyrophosphorylase: 141605377.
D-Glucose 1-phosphate <=> alpha-D-Glucose 6-phosphate (R00959, EC 5.4.2.2). Catalysed by phosphoglucomutase: 141643897.
